Pathway: Fructose and mannose metabolism - Fervidobacterium riparium
KEGG pathway frr00051
Organism: Fervidobacterium riparium (Prokaryotes > Bacteria > Thermotogota > Fervidobacterium)
Genes are placed on KEGG's reference pathway by orthology. The organism may not use every step.
Class: Metabolism > Carbohydrate metabolism

GDP-Man biosynthesis, Fru-6P => GDP-Man (module M01000, complete in this genome):
Step 1: D-Fructose 6-phosphate <=> D-Mannose 6-phosphate. D-Mannose 6-phosphate <=> D-Fructose 6-phosphate (R00772, EC 5.3.1.8). Catalysed by mannose-6-phosphate isomerase: IB67_02765.
Step 2: D-Mannose 6-phosphate <=> D-Mannose 1-phosphate (R01818, EC 5.4.2.8). Catalysed by phosphomannomutase: IB67_05425.
Step 3: D-Mannose 1-phosphate => GDP-mannose. GTP + D-Mannose 1-phosphate <=> Diphosphate + GDP-mannose (R00885, EC 2.7.7.13). Catalysed by mannose-1-phosphate guanylyltransferase: IB67_01485, IB67_01705.

GDP-L-Fuc biosynthesis, GDP-Man => GDP-L-Fuc (module M01016, complete in this genome):
Step 1: GDP-mannose => GDP-4-dehydro-6-deoxy-D-mannose. GDP-mannose <=> GDP-4-dehydro-6-deoxy-D-mannose + H2O (R00888, EC 4.2.1.47). Catalysed by GDPmannose 4,6-dehydratase: IB67_01460.
Step 2: GDP-4-dehydro-6-deoxy-D-mannose => GDP-L-fucose. GDP-L-fucose + NADP+ <=> GDP-4-dehydro-6-deoxy-D-mannose + NADPH + H+ (R05692, EC 1.1.1.271). Catalysed by GDP-L-fucose synthase: IB67_01465.

Further reactions:
  D-Fructose 6-phosphate => D-Fructose 1,6-bisphosphate. ATP + D-Fructose 6-phosphate <=> ADP + D-Fructose 1,6-bisphosphate (R00756, EC 2.7.1.11). Catalysed by 6-phosphofructokinase 1: IB67_00505; 6-phosphofructokinase 2: IB67_02835; ATP-dependent phosphofructokinase / diphosphate-dependent phosphofructokinase: IB67_07145, IB67_02880.
  D-Fructose 1,6-bisphosphate => D-Fructose 6-phosphate. D-Fructose 1,6-bisphosphate + H2O <=> D-Fructose 6-phosphate + Orthophosphate (R00762, EC 3.1.3.11). Catalysed by fructose-1,6-bisphosphatase II: IB67_03580.
  D-Fructose 6-phosphate <=> D-Fructose 1,6-bisphosphate. Diphosphate + D-Fructose 6-phosphate <=> Orthophosphate + D-Fructose 1,6-bisphosphate (R00764, EC 2.7.1.90). Catalysed by ATP-dependent phosphofructokinase / diphosphate-dependent phosphofructokinase: IB67_07145, IB67_02880.
  D-Fructose 1,6-bisphosphate <=> D-Glyceraldehyde 3-phosphate. D-Fructose 1,6-bisphosphate <=> Glycerone phosphate + D-Glyceraldehyde 3-phosphate (R01068, EC 4.1.2.13). Catalysed by fructose-bisphosphate aldolase, class II: kbaY (IB67_09665).
  D-Glyceraldehyde 3-phosphate <=> Glycerone phosphate (R01015, EC 5.3.1.1). Catalysed by triosephosphate isomerase (TIM): pgk (IB67_03750).
  D-Fructose 1-phosphate <=> Glycerone phosphate + D-Glyceraldehyde (R02568, EC 4.1.2.13). Catalysed by fructose-bisphosphate aldolase, class II: kbaY.
  D-Fructose 1-phosphate => D-Fructose 1,6-bisphosphate. ATP + D-Fructose 1-phosphate <=> ADP + D-Fructose 1,6-bisphosphate (R13203, EC 2.7.1.56). Catalysed by 1-phosphofructokinase: IB67_08995.
  alpha-D-Glucose <=> D-Fructose (R00878, EC 5.3.1.5). Catalysed by xylose isomerase: IB67_01805.
  D-Allose 6-phosphate <=> D-Allulose 6-phosphate (R09030, EC 5.3.1.6). Catalysed by ribose 5-phosphate isomerase B: IB67_08265, IB67_09500.

Modules complete in this genome:
  GDP-L-Fuc biosynthesis, GDP-Man => GDP-L-Fuc (M01016)
  GDP-Man biosynthesis, Fru-6P => GDP-Man (M01000)
